Organism: Pleomassaria siparia CBS 279.74. Proteins placed by automatic annotation (unreviewed entries).

Sub-pathway: D-glyceraldehyde 3-phosphate and acetaldehyde from 2-deoxy-alpha-D-ribose 1-phosphate
Step 2 of 2: deoxyribose-phosphate aldolase (EC 4.1.2.4). Genes: K504DRAFT_278802 (A0A6G1KB23)
  2-deoxy-D-ribose 5-phosphate = D-glyceraldehyde 3-phosphate + acetaldehyde [RHEA:12821]

Pathway: 2-deoxy-D-ribose 1-phosphate degradation (carbohydrate degradation) in Pleomassaria siparia CBS 279.74.
